AGORA2 Peptoniphilus grossensis 35 6 1: Alanine and aspartate metabolism
Organism: Peptoniphilus grossensis 35 6 1
7 reactions and 11 genes.
Reactions are grouped by the subsystem they have in other AGORA2 strains.

1. Alanine glyoxylate aminotransferase (irreversible), EC 2.6.1.44
   L-alanine + glyoxylate -> Glycine + Pyruvate  (cytoplasm)
   Genes: BIV18_RS09435 and unknown gene
   MetaNetX MNXR574

2. Alanine Racemase, EC 5.1.1.1
   L-alanine <-> D-alanine  (cytoplasm)
   Genes: BIV18_RS01110
   Rhea 20252; KEGG R00401; MetaNetX MNXR95693

3. D-alanine--D-alanine ligase (EC 6.3.2.4)
   2 D-alanine + ATP -> ADP + D-Alanyl-D-alanine + H+ + phosphate  (cytoplasm)
   MetaNetX MNXR614

4. Argininosuccinate Synthase, EC 6.3.4.5
   L-aspartate + ATP + L-citrulline -> AMP + N(omega)-(L-Arginino)succinate + H+ + Diphosphate  (cytoplasm)
   Genes: BIV18_RS06100
   Rhea 10935; KEGG R01954; MetaNetX MNXR95949

5. Argininosuccinate Lyase, EC 4.3.2.1
   N(omega)-(L-Arginino)succinate <-> L-arginine + Fumarate  (cytoplasm)
   Genes: BIV18_RS06095
   Rhea 24023; KEGG R01086; MetaNetX MNXR95948

6. asparagine synthetase, EC 6.3.1.1
   L-aspartate + ATP + Ammonium -> AMP + L-asparagine + H+ + Diphosphate  (cytoplasm)
   Genes: BIV18_RS02610
   MetaNetX MNXR81756

7. Aspartate Transaminase, EC 2.6.1.1
   2-Oxoglutarate + L-aspartate <-> L-glutamate + Oxaloacetate  (cytoplasm)
   Genes: BIV18_RS05760 or BIV18_RS08755 or BIV18_RS05305 or BIV18_RS05570 or BIV18_RS07495 or BIV18_RS04885
   Rhea 21827; KEGG R00355; MetaNetX MNXR96079